Organism: Gordonia spumicola. Proteins placed by automatic annotation (unreviewed entries).

Member: assimilatory sulfite reductase (ferredoxin) (EC 1.8.7.1). Genes: nirB (nbrc107696_27840, A0A7I9VAD3)
  hydrogen sulfide + 6 oxidized [2Fe-2S]-[ferredoxin] + 3 H2O = sulfite + 6 reduced [2Fe-2S]-[ferredoxin] + 7 H(+) [RHEA:23132]

Pathway: nitrate reduction (assimilation) (nitrogen metabolism) in Gordonia spumicola.
